Threonine and Lysine Metabolism in Tropicimonas sediminicola DSM 29339
Subsystem of EMBL GEMs Tropicimonas sediminicola DSM 29339, a genome-scale metabolic model of Tropicimonas sediminicola DSM 29339. It holds 13 reactions and 18 genes.
The model file names no subsystems; reactions are grouped by the subsystem or pathway that their identifiers have in BiGG, VMH, KEGG or MetaCyc, so a group may be only a fragment of its pathway.

1. Aspartate kinase, EC 2.7.2.4
   L-Aspartate + ATP <=> 4-Phospho-L-aspartate + ADP  (cytosol)
   Genes: WP_089234438.1

2. Aspartate-semialdehyde dehydrogenase, EC 1.2.1.11
   L-Aspartate 4-semialdehyde + NADP+ + Phosphate <=> 4-Phospho-L-aspartate + H+ + NADPH  (cytosol)
   Genes: WP_089234741.1

3. L-allo-threonine dehydrogenase, EC 1.1.1.381
   L-Allo-threonine + NADP+ <=> L-2-Amino-3-oxobutanoate + H+ + NADPH  (cytosol)
   Genes: WP_089234838.1 or WP_089234999.1

4. Homoserine dehydrogenase (NADPH), EC 1.1.1.3
   L-Homoserine + NADP+ <=> L-Aspartate 4-semialdehyde + H+ + NADPH  (cytosol)
   Genes: WP_089232073.1

5. Dihydrodipicolinate synthase
   L-Aspartate 4-semialdehyde + Pyruvate => 2,3-Dihydrodipicolinate + H+ + 2 H2O  (cytosol)
   Genes: WP_089231061.1 or WP_089232188.1 or WP_089233223.1 or WP_089233554.1

6. Dihydrodipicolinate reductase (NADPH), EC 1.3.1.26
   2,3-Dihydrodipicolinate + H+ + NADPH => NADP+ + 2,3,4,5-Tetrahydrodipicolinate  (cytosol)
   Genes: WP_089233503.1

7. Tetrahydrodipicolinate succinylase, EC 2.3.1.117
   H2O + Succinyl-CoA + 2,3,4,5-Tetrahydrodipicolinate => CoA + N-Succinyl-2-L-amino-6-oxoheptanedioate  (cytosol)
   Genes: WP_089234551.1

8. Succinyldiaminopimelate transaminase, EC 2.6.1.17
   2-Oxoglutarate + N-Succinyl-LL-2,6-diaminoheptanedioate <=> L-Glutamate + N-Succinyl-2-L-amino-6-oxoheptanedioate  (cytosol)
   Genes: WP_089230847.1 or WP_089233881.1

9. Homoserine kinase, EC 2.7.1.39
   ATP + L-Homoserine => ADP + H+ + O-Phospho-L-homoserine  (cytosol)

10. Threonine synthase, EC 4.2.3.1
   H2O + O-Phospho-L-homoserine => Phosphate + L-Threonine  (cytosol)
   Genes: WP_089234350.1

11. Succinyl-diaminopimelate desuccinylase, EC 3.5.1.18
   H2O + N-Succinyl-LL-2,6-diaminoheptanedioate => LL-2,6-Diaminoheptanedioate + Succinate  (cytosol)
   Genes: WP_089233720.1 or WP_089234546.1

12. Diaminopimelate epimerase, EC 5.1.1.7
   LL-2,6-Diaminoheptanedioate <=> Meso-2,6-Diaminoheptanedioate  (cytosol)
   Genes: WP_089233930.1

13. Diaminopimelate decarboxylase, EC 4.1.1.20
   Meso-2,6-Diaminoheptanedioate + H+ => CO2 + L-Lysine  (cytosol)
   Genes: WP_089230624.1

Genes: WP_089234741.1, WP_089234438.1, WP_089234838.1, WP_089234999.1, WP_089230624.1, WP_089233930.1, WP_089233503.1, WP_089231061.1, WP_089232188.1, WP_089233223.1, WP_089233554.1, WP_089232073.1, WP_089233720.1, WP_089234546.1, WP_089230847.1, WP_089233881.1, WP_089234551.1, WP_089234350.1